Organism: Carica papaya
Source: PapayaCyc enzyme list, placed on PMN pathways by enzyme name (computationally predicted pathway/genome database)

Reactions in order:
1. a palmitoyl-[acp] + malonyl-CoA + H+ => a 3-oxooctadecanoyl-[acp] + CO2 + coenzyme A (EC 2.3.1.41)
   no enzyme is linked to this step in the database
2. a 3-oxooctadecanoyl-[acp] + NADPH + H+ => a (3R)-3-hydroxyoctadecanoyl-[acp] + NADP+ (EC 1.1.1.100)
   no enzyme is linked to this step in the database
3. a (3R)-3-hydroxyoctadecanoyl-[acp] => a (2E)-octadec-2-enoyl-[acp] + H2O (EC 4.2.1.59)
   no enzyme is linked to this step in the database
4. a (2E)-octadec-2-enoyl-[acp] + NADH + H+ => a stearoyl-[acp] + NAD+ (EC 1.3.1.9)
   enzyme: trans-octadec-2-enoyl-[acyl-carrier-protein] reductase, encoded by EVM.TU.SUPERCONTIG_85.73
5. a stearoyl-[acp] + H2O => stearate + a soluble [acyl-carrier protein] + H+ (EC 3.1.2.14)
   no enzyme is linked to this step in the database
6. stearate + coenzyme A + ATP => stearoyl-CoA + AMP + diphosphate (EC 6.2.1.3)
   no enzyme is linked to this step in the database

Genes (1): EVM.TU.SUPERCONTIG_85.73

This is the pathway stearate biosynthesis II (bacteria and plants)

Identifier: PWY-5989
Synonyms: stearic acid biosynthesis
Pathway class: Stearate Biosynthesis
Part of: superpathway of fatty acid biosynthesis II (plant)
Linked pathways: a palmitoyl-[acp] -> palmitate biosynthesis II (bacteria and plants); palmitate -> palmitate biosynthesis II (bacteria and plants)
Evidence in the reference record: computational

Summary (from the reference record of this pathway):
Stearate is a saturated fatty acid that occurs in many animal and vegetable fats and oils. It is an important constituent of milk fats, lard, and cocoa and shea butters. Stearate was first described by Michel Eugene Chevreul in 1823, and its name comes from Greek for "hard fat", reflecting the fact that stearate forms a waxy solid. In plants elongation to stearate appears to continue via [acp]-bound intermediates, and stearoyl-[acp] has been detected in many species [PMID 4831331]. The elongation from palmitoyl-[acp] to stearoyl-[acp] is catalyzed by KASII (beta-ketoacyl-[acp] synthase II). Stearoyl-[acp] can be hydrolyzed by acyl-ACP thioesterase enzymes, in which case the free fatty acids are exported to the cytosol [PMID 7734968]. A second route involves acyl-ACP desaturase enzymes, which introduce a double bond in the 9 position of stearoyl-[acp] to generate oleoyl-[acp] (see oleate biosynthesis I (plants)). Since the activity of the desaturase enzymes is often very high, oleate is often the main product of intraplastidial fatty acid synthesis [PMID 8652653].
